Organism: Lotus japonicus
Source: MapMan bin assignment (MapMan store resource 543)

Genes assigned to this bin (1):
- lotjagi3g1v0398700

MapMan bin: Lipid metabolism > sphingolipid metabolism > ceramide biosynthesis > serine C-palmitoyltransferase activity > regulatory protein (ORM)
Identifier: 5.4.1.1.2
Parent bin: Lipid metabolism > sphingolipid metabolism > ceramide biosynthesis > serine C-palmitoyltransferase activity
